L-methionine biosynthesis via salvage pathway in Staphylococcus pseudintermedius

Class: Amino-acid biosynthesis. Proteins placed by automatic annotation (unreviewed entries).

Sub-pathway: S-methyl-5-thio-alpha-D-ribose 1-phosphate from S-methyl-5'-thioadenosine (hydrolase route)
Step 1 of 2: adenosylhomocysteine nucleosidase (EC 3.2.2.9); methylthioadenosine nucleosidase (EC 3.2.2.16). Genes: mtnN (EGV54_01765, A0A161WLK8)
  S-methyl-5'-thioadenosine + H2O = 5-(methylsulfanyl)-D-ribose + adenine [RHEA:13617]
  5'-deoxyadenosine + H2O = 5-deoxy-D-ribose + adenine [RHEA:29859]
  S-adenosyl-L-homocysteine + H2O = S-(5-deoxy-D-ribos-5-yl)-L-homocysteine + adenine [RHEA:17805]
